One subsystem of EMBL GEMs Psychrobacter alimentarius PAMC 27889, a genome-scale metabolic model of Psychrobacter alimentarius PAMC 27889: 11 reactions and 14 genes.
The model file names no subsystems; reactions are grouped by the subsystem or pathway that their identifiers have in BiGG, VMH, KEGG or MetaCyc, so a group may be only a fragment of its pathway.

reaction | equation | compartment | EC | gene rule | PMID
Alanyl aminopeptidase (cys-gly) | Cys-Gly + H2O -> L-Cysteine + Glycine | cytosol | 3.4.13.18 | A3K91_RS00310 [WP_062843503_1] or A3K91_RS04360 [WP_062844160_1] or pepN [WP_084387303_1] | -
Cysteine Desulfhydrase | L-Cysteine + H2O -> Hydrogen sulfide + Ammonium + Pyruvate | cytosol | 4.4.1.8 | A3K91_RS08915 [WP_062844941_1] | -
Cysteine synthase | O-Acetyl-L-serine + Hydrogen sulfide -> Acetate + L-Cysteine + H+ | cytosol | 2.5.1.65 | WP_084387227.1 | -
Cysteine desulfurase | L-Cysteine -> L-Alanine + Sulfur | cytosol | - | A3K91_RS04360 [WP_062844160_1] | -
Sulfate adenyltransferase | ATP + GTP + H2O + Sulfate -> Adenosine 5'-phosphosulfate + GDP + Phosphate + Diphosphate | cytosol | 2.7.7.4 | tuf [WP_062843867_1] | -
Adenylyl-sulfate kinase | Adenosine 5'-phosphosulfate + ATP -> ADP + H+ + 3'-Phosphoadenylyl sulfate | cytosol | 2.7.1.25 | A3K91_RS03660 [WP_062844042_1] | -
Phosphoadenylyl-sulfate reductase (thioredoxin) | 3'-Phosphoadenylyl sulfate + Reduced thioredoxin -> 2 H+ + Adenosine 3',5'-bisphosphate + Sulfite + Oxidized thioredoxin | cytosol | 1.8.4.8 | A3K91_RS06985 [WP_062844618_1] or trxA [WP_062845604_1] or (A3K91_RS06985 [WP_062844618_1] and trxC [WP_062845397_1]) or (A3K91_RS06985 [WP_062844618_1] and trxA [WP_062845604_1]) | -
3',5'-bisphosphate nucleotidase | H2O + Adenosine 3',5'-bisphosphate -> AMP + Phosphate | cytosol | 3.1.3.7 | surE [WP_062844076_1] | -
Phosphoadenylyl-sulfate reductase (glutaredoxin) | Glutaredoxin (reduced) + 3'-Phosphoadenylyl sulfate -> Glutaredoxin (oxidized) + 2 H+ + Adenosine 3',5'-bisphosphate + Sulfite | cytosol | 1.8.4.8 | grxD [WP_062844376_1] or A3K91_RS06985 [WP_062844618_1] or (grxD [WP_062844376_1] and A3K91_RS06985 [WP_062844618_1]) or (A3K91_RS06985 [WP_062844618_1] and grxC [WP_062845070_1]) | -
Serine O-acetyltransferase | Acetyl-CoA + L-Serine <-> O-Acetyl-L-serine + CoA | cytosol | 2.3.1.30 | cysE [WP_062844436_1] | -
O-acetyl-L-serine sulfhydrylase | O-Acetyl-L-serine + Thiosulfate -> Acetate + S-Sulfo-L-cysteine | cytosol | 2.5.1.47 | WP_084387227.1 | -

Subsystem: Cysteine Metabolism